Organism: Wansuia hejianensis. Proteins placed by automatic annotation (unreviewed entries).

Sub-pathway: glycerone phosphate from L-rhamnose
Step 1 of 3: L-rhamnose isomerase (EC 5.3.1.14). Genes: rhaA (H9Q79_06765, A0A7G9GGN9)
  L-rhamnopyranose = L-rhamnulose [RHEA:23160]
Step 3 of 3: rhamnulose-1-phosphate aldolase (EC 4.1.2.19). Genes: rhaD (H9Q79_03510, A0A7G9GEY4)
  L-rhamnulose 1-phosphate = (S)-lactaldehyde + dihydroxyacetone phosphate [RHEA:19689]

Pathway: L-rhamnose degradation (carbohydrate degradation) in Wansuia hejianensis.
